Tricarboxylic acid cycle in Lawsonibacter faecis

Class: Carbohydrate metabolism. Proteins placed by automatic annotation (unreviewed entries).

Sub-pathway: isocitrate from oxaloacetate
Step 1 of 2: citrate synthase (unknown stereospecificity) (EC 2.3.3.16); citrate (Si)-synthase (EC 2.3.3.1). Genes: H8S62_09070 (A0A8J6JLQ4), H8S62_08220 (A0A8J6MD19)
  oxaloacetate + acetyl-CoA + H2O = citrate + CoA + H(+) [RHEA:16845]
